Pentose and glucuronate interconversions in Devosia geojensis BD c194
Subsystem of EMBL GEMs Devosia geojensis BD c194, a genome-scale metabolic model of Devosia geojensis BD c194. It holds 4 reactions and 3 genes.
The model file names no subsystems; reactions are grouped by the subsystem or pathway that their identifiers have in BiGG, VMH, KEGG or MetaCyc, so a group may be only a fragment of its pathway.

1. Alpha-N-arabinofuranosidase
   2 H2O + Alpha-L-Arabinan (3 subunits) => 3 L-Arabinose  (extracellular space)
   Genes: WP_046107770.1

2. Ribitol transport in via proton symporter
   H+ [extracellular space] + Ribitol [extracellular space] => H+ [cytosol] + Ribitol [cytosol]

3. Ribitol dehydrogenase, EC 1.1.1.56
   Nicotinamide adenine dinucleotide + Ribitol <=> H+ + Nicotinamide adenine dinucleotide - reduced + D-Ribulose  (cytosol)
   Genes: WP_046107772.1

4. RBK Dr, EC 2.7.1.16, 2.7.1.47
   ATP + D-Ribulose => ADP + H+ + D-Ribulose 5-phosphate  (cytosol)
   Genes: WP_046108501.1

Genes: WP_046107770.1, WP_046108501.1, WP_046107772.1